AGORA2 Auritidibacter ignavus IMMIB L 1656: Nucleotide interconversion
Organism: Auritidibacter ignavus IMMIB L 1656
44 reactions and 26 genes.

1. Adenylate Kinase (ADK1), EC 2.7.4.3
   AMP + ATP ⇌ 2 ADP  (cytosol)
   Genes: Auritidibacter_ignavus_IMMIB_L_1656__.RAST.CDS.589

2. adenylate kinase (Inorganic triphosphate) (ADK2), EC 2.7.4.3
   AMP + triphosphate(5-) ⇌ ADP + Diphosphate  (cytosol)
   Genes: Auritidibacter_ignavus_IMMIB_L_1656__.RAST.CDS.589

3. Adenylate Cyclase (ADNCYC), EC 4.6.1.1
   ATP → 3,5-cyclic AMP(1-) + Diphosphate  (cytosol)
   Genes: (Auritidibacter_ignavus_IMMIB_L_1656__.RAST.CDS.1696 or Auritidibacter_ignavus_IMMIB_L_1656__.RAST.CDS.1309) or (Auritidibacter_ignavus_IMMIB_L_1656__.RAST.CDS.1309 or Auritidibacter_ignavus_IMMIB_L_1656__.RAST.CDS.1696)

4. ADPribose Diphosphatase (ADPRDP), EC 3.6.1.13
   ADPribose + H2O → AMP + 2 H+ + alpha-D-Ribose 5-phosphate  (cytosol)
   Genes: Auritidibacter_ignavus_IMMIB_L_1656__.RAST.CDS.1105 or Auritidibacter_ignavus_IMMIB_L_1656__.RAST.CDS.1837

5. Adenylosuccinate Synthase (ADSS), EC 6.3.4.4
   L-aspartate + GTP + IMP → N6-(1,2-Dicarboxyethyl)-AMP + GDP + 2 H+ + phosphate  (cytosol)
   Genes: Auritidibacter_ignavus_IMMIB_L_1656__.RAST.CDS.1011

6. 3, 5-Bisphosphate Nucleotidase (BPNT), EC 3.1.3.7, 3.1.3.97
   H2O + adenosine 3,5-bismonophosphate(4-) → AMP + phosphate  (cytosol)

7. Cytidylate Kinase (CMP) (CYTK1), EC 2.7.4.14, 2.7.4.25
   ATP + CMP ⇌ ADP + CDP  (cytosol)
   Genes: Auritidibacter_ignavus_IMMIB_L_1656__.RAST.CDS.1844

8. Nucleoside-Diphosphate Kinase (ATP:CDP) (NDPK3), EC 2.7.4.6
   ATP + CDP ⇌ ADP + CTP  (cytosol)
   Genes: Auritidibacter_ignavus_IMMIB_L_1656__.RAST.CDS.17

9. dCTP deaminase (DCTPD2), EC 3.5.4.13
   CTP + H2O + H+ → Ammonium + UTP  (cytosol)
   Genes: Auritidibacter_ignavus_IMMIB_L_1656__.RAST.CDS.2085

10. Nucleoside-Diphosphate Kinase (ATP:UDP) (NDPK2), EC 2.7.4.6
   ATP + UDP ⇌ ADP + UTP  (cytosol)
   Genes: Auritidibacter_ignavus_IMMIB_L_1656__.RAST.CDS.17

11. Ribonucleoside-Diphosphate Reductase (CDP) (RNDR3), EC 1.17.4.1
   CDP + Reduced thioredoxin → dCDP + H2O + Oxidized thioredoxin  (cytosol)
   Genes: (Auritidibacter_ignavus_IMMIB_L_1656__.RAST.CDS.375 or Auritidibacter_ignavus_IMMIB_L_1656__.RAST.CDS.2148) and (Auritidibacter_ignavus_IMMIB_L_1656__.RAST.CDS.2147 or Auritidibacter_ignavus_IMMIB_L_1656__.RAST.CDS.376) and (Auritidibacter_ignavus_IMMIB_L_1656__.RAST.CDS.2146 or Auritidibacter_ignavus_IMMIB_L_1656__.RAST.CDS.377)

12. Cytidylate Kinase (dCMP) (CYTK2), EC 2.7.4.13, 2.7.4.14, 2.7.4.25
   ATP + dCMP ⇌ ADP + dCDP  (cytosol)
   Genes: Auritidibacter_ignavus_IMMIB_L_1656__.RAST.CDS.1844

13. Nucleoside-Diphosphate Kinase (ATP:dCDP) (NDPK7), EC 2.7.4.6
   ATP + dCDP ⇌ ADP + dCTP  (cytosol)
   Genes: Auritidibacter_ignavus_IMMIB_L_1656__.RAST.CDS.17

14. dCTP deaminase (DCTPD), EC 3.5.4.13
   dCTP + H2O + H+ → dUTP + Ammonium  (cytosol)
   Genes: Auritidibacter_ignavus_IMMIB_L_1656__.RAST.CDS.2085

15. Nucleoside-Diphosphate Kinase (ATP:dUDP) (NDPK6), EC 2.7.4.6
   ATP + dUDP ⇌ ADP + dUTP  (cytosol)
   Genes: Auritidibacter_ignavus_IMMIB_L_1656__.RAST.CDS.17

16. Deoxyguanylate Kinase (dGMP:ATP) (DGK1), EC 2.7.4.12, 2.7.4.13, 2.7.4.8
   ATP + dGMP ⇌ ADP + dGDP  (cytosol)
   Genes: Auritidibacter_ignavus_IMMIB_L_1656__.RAST.CDS.2259

17. Nucleoside-Diphosphate Kinase (ATP:dGDP) (NDPK5), EC 2.7.4.6
   ATP + dGDP ⇌ ADP + dGTP  (cytosol)
   Genes: Auritidibacter_ignavus_IMMIB_L_1656__.RAST.CDS.17

18. Deoxyuridine Kinase (ATP:Deoxyuridine) (DURIK1), EC 2.7.1.145, 2.7.1.21
   ATP + Deoxyuridine → ADP + dUMP + H+  (cytosol)
   Genes: Auritidibacter_ignavus_IMMIB_L_1656__.RAST.CDS.1010

19. Thymidylate Synthase (TMDS), EC 2.1.1.45
   dUMP + 5,10-Methylenetetrahydrofolate → 7,8-Dihydrofolate + dTMP  (cytosol)
   Genes: Auritidibacter_ignavus_IMMIB_L_1656__.RAST.CDS.1145

20. DTMP Kinase (DTMPK), EC 2.7.4.12, 2.7.4.13, 2.7.4.9
   ATP + dTMP → ADP + dTDP  (cytosol)
   Genes: Auritidibacter_ignavus_IMMIB_L_1656__.RAST.CDS.754

21. Nucleoside-Diphosphate Kinase (ATP:dTDP) (NDPK4), EC 2.7.4.6
   ATP + dTDP ⇌ ADP + dTTP  (cytosol)
   Genes: Auritidibacter_ignavus_IMMIB_L_1656__.RAST.CDS.17

22. Deoxyuridine Phosphorylase (DURIPP), EC 2.4.2.1, 2.4.2.2, 2.4.2.3, 2.4.2.4
   Deoxyuridine + phosphate ⇌ 2-Deoxy-D-ribose 1-phosphate + uracil  (cytosol)
   Genes: Auritidibacter_ignavus_IMMIB_L_1656__.RAST.CDS.1489

23. IMP Dehydrogenase (IMPD), EC 1.1.1.205
   H2O + IMP + NAD+ → H+ + NADH + Xanthosine 5-phosphate  (cytosol)
   Genes: Auritidibacter_ignavus_IMMIB_L_1656__.RAST.CDS.550 or Auritidibacter_ignavus_IMMIB_L_1656__.RAST.CDS.204 or Auritidibacter_ignavus_IMMIB_L_1656__.RAST.CDS.551

24. GMP Synthase (GMPS2), EC 6.3.5.2
   ATP + L-glutamine + H2O + Xanthosine 5-phosphate → AMP + L-glutamate + GMP + 2 H+ + Diphosphate  (cytosol)
   Genes: Auritidibacter_ignavus_IMMIB_L_1656__.RAST.CDS.546

25. Guanylate Kinase (GMP:ATP) (GK1), EC 2.7.4.8
   ATP + GMP ⇌ ADP + GDP  (cytosol)
   Genes: Auritidibacter_ignavus_IMMIB_L_1656__.RAST.CDS.2259

26. guanylate kinase (GMPdATP) (GK2), EC 2.7.4.8
   dATP + GMP ⇌ dADP + GDP  (cytosol)
   Genes: Auritidibacter_ignavus_IMMIB_L_1656__.RAST.CDS.2259

27. Nucleoside-Diphosphate Kinase (ATP:dADP) (NDPK8), EC 2.7.4.6
   ATP + dADP ⇌ ADP + dATP  (cytosol)
   Genes: Auritidibacter_ignavus_IMMIB_L_1656__.RAST.CDS.17

28. ATP:AMP Phosphotransferase Ec:2.7.4.11 (r0345)
   ATP + dAMP(2-) ⇌ ADP + dADP  (cytosol)
   Genes: Auritidibacter_ignavus_IMMIB_L_1656__.RAST.CDS.589

29. 5-Nucleotidase (GMP) (NTD9), EC 3.1.3.5
   GMP + H2O → Guanosine + phosphate  (cytosol)
   Genes: Auritidibacter_ignavus_IMMIB_L_1656__.RAST.CDS.1679

30. 5-Nucleotidase (XMP) (NTD10), EC 3.1.3.5
   H2O + Xanthosine 5-phosphate → phosphate + xanthosine  (cytosol)
   Genes: Auritidibacter_ignavus_IMMIB_L_1656__.RAST.CDS.1679

31. Purine-Nucleoside Phosphorylase (Xanthosine) (PUNP7), EC 2.4.2.-, 2.4.2.1
   phosphate + xanthosine ⇌ alpha-D-Ribose 1-phosphate + Xanthine  (cytosol)
   Genes: Auritidibacter_ignavus_IMMIB_L_1656__.RAST.CDS.1489

32. Purine-Nucleoside Phosphorylase (Adenosine) (PUNP1), EC 2.4.2.1
   Adenosine + phosphate ⇌ Adenine + alpha-D-Ribose 1-phosphate  (cytosol)
   Genes: Auritidibacter_ignavus_IMMIB_L_1656__.RAST.CDS.1489

33. Nucleoside-Diphosphate Kinase (ATP:GDP) (NDPK1), EC 2.7.4.6
   ATP + GDP ⇌ ADP + GTP  (cytosol)
   Genes: Auritidibacter_ignavus_IMMIB_L_1656__.RAST.CDS.17

34. 5-Nucleotidase (dAMP) (NTD6), EC 3.1.3.5, 3.1.3.89
   dAMP(2-) + H2O → 2-deoxyadenosine + phosphate  (cytosol)
   Genes: Auritidibacter_ignavus_IMMIB_L_1656__.RAST.CDS.1679

35. Deoxyadenosine Deaminase (DADA), EC 3.5.4.4
   2-deoxyadenosine + H2O + H+ → Deoxyinosine + Ammonium  (cytosol)
   Genes: Auritidibacter_ignavus_IMMIB_L_1656__.RAST.CDS.1509

36. 5-Nucleotidase (AMP) (NTD7), EC 3.1.3.5
   AMP + H2O → Adenosine + phosphate  (cytosol)
   Genes: Auritidibacter_ignavus_IMMIB_L_1656__.RAST.CDS.1679

37. 5-Nucleotidase (dGMP) (NTD8), EC 3.1.3.5, 3.1.3.89
   dGMP + H2O → Deoxyguanosine + phosphate  (cytosol)
   Genes: Auritidibacter_ignavus_IMMIB_L_1656__.RAST.CDS.1679

38. Ribonucleoside-Diphosphate Reductase (ADP) (RNDR1), EC 1.17.4.1
   ADP + Reduced thioredoxin → dADP + H2O + Oxidized thioredoxin  (cytosol)
   Genes: (Auritidibacter_ignavus_IMMIB_L_1656__.RAST.CDS.2147 or Auritidibacter_ignavus_IMMIB_L_1656__.RAST.CDS.376) and (Auritidibacter_ignavus_IMMIB_L_1656__.RAST.CDS.2148 or Auritidibacter_ignavus_IMMIB_L_1656__.RAST.CDS.375) and (Auritidibacter_ignavus_IMMIB_L_1656__.RAST.CDS.2146 or Auritidibacter_ignavus_IMMIB_L_1656__.RAST.CDS.377)

39. Ribonucleoside-Diphosphate Reductase (GDP) (RNDR2), EC 1.17.4.1
   GDP + Reduced thioredoxin → dGDP + H2O + Oxidized thioredoxin  (cytosol)
   Genes: (Auritidibacter_ignavus_IMMIB_L_1656__.RAST.CDS.2147 or Auritidibacter_ignavus_IMMIB_L_1656__.RAST.CDS.376) and (Auritidibacter_ignavus_IMMIB_L_1656__.RAST.CDS.2148 or Auritidibacter_ignavus_IMMIB_L_1656__.RAST.CDS.375) and (Auritidibacter_ignavus_IMMIB_L_1656__.RAST.CDS.2146 or Auritidibacter_ignavus_IMMIB_L_1656__.RAST.CDS.377)

40. Ribonucleoside-Diphosphate Reductase (UDP) (RNDR4), EC 1.17.4.1
   Reduced thioredoxin + UDP → dUDP + H2O + Oxidized thioredoxin  (cytosol)
   Genes: (Auritidibacter_ignavus_IMMIB_L_1656__.RAST.CDS.2146 or Auritidibacter_ignavus_IMMIB_L_1656__.RAST.CDS.377) and (Auritidibacter_ignavus_IMMIB_L_1656__.RAST.CDS.375 or Auritidibacter_ignavus_IMMIB_L_1656__.RAST.CDS.2148) and (Auritidibacter_ignavus_IMMIB_L_1656__.RAST.CDS.2147 or Auritidibacter_ignavus_IMMIB_L_1656__.RAST.CDS.376)

41. Thymidine Kinase (ATP:Thymidine) (TMDK1), EC 2.7.1.145, 2.7.1.21
   ATP + Thymidine → ADP + dTMP + H+  (cytosol)
   Genes: Auritidibacter_ignavus_IMMIB_L_1656__.RAST.CDS.1010

42. UMP Kinase (UMPK), EC 2.7.4.14, 2.7.4.22, 2.7.4.4
   ATP + UMP ⇌ ADP + UDP  (cytosol)

43. ITPcytidine 5-phosphotransferase (CYTDK3), EC 2.7.4.14
   Cytidine + ITP(3-) → CMP + H+ + IDP(3-)  (cytosol)
   Genes: Auritidibacter_ignavus_IMMIB_L_1656__.RAST.CDS.1844

44. Nucleoside-Diphosphate Kinase (ATP:IDP) (NDPK9), EC 2.7.4.6
   ATP + IDP(3-) ⇌ ADP + ITP(3-)  (cytosol)
   Genes: Auritidibacter_ignavus_IMMIB_L_1656__.RAST.CDS.17